EMBL GEMs Shimia marina CECT 7688: Glycolysis / Gluconeogenesis
Organism: Shimia marina CECT 7688
17 reactions and 22 genes.
The model file names no subsystems; reactions are grouped by the subsystem or pathway that their identifiers have in BiGG, VMH, KEGG or MetaCyc, so a group may be only a fragment of its pathway.

- D-Glycerate 2-phosphate <-> H2O + Phosphoenolpyruvate in the cytosol. Enolase (EC 4.2.1.11), encoded by WP_083499047.1.
- ADP + H+ + Phosphoenolpyruvate -> ATP + Pyruvate in the cytosol. Pyruvate kinase (EC 2.7.1.40), encoded by WP_058240601.1 or WP_058241087.1.
- CoA + NAD+ + Pyruvate -> Acetyl-CoA + CO2 + NADH in the cytosol. Pyruvate dehydrogenase (EC 2.3.1.12), encoded by (WP_058240495.1 and WP_058240496.1 and WP_058240497.1) or (WP_058240496.1 and WP_058240497.1 and WP_058241413.1).
- D-Fructose 1,6-bisphosphate <-> Dihydroxyacetone phosphate + Glyceraldehyde 3-phosphate in the cytosol. Fructose-bisphosphate aldolase (EC 4.1.2.13), encoded by WP_058240626.1.
- Dihydroxyacetone phosphate <-> Glyceraldehyde 3-phosphate in the cytosol. Triose-phosphate isomerase (EC 5.3.1.1), encoded by WP_058240141.1 or WP_058240627.1.
- Glyceraldehyde 3-phosphate + NAD+ + Phosphate <-> 3-Phospho-D-glyceroyl phosphate + H+ + NADH in the cytosol. Glyceraldehyde-3-phosphate dehydrogenase (EC 1.2.1.59), encoded by WP_058239989.1 or WP_058241295.1.
- 3-Phospho-D-glyceroyl phosphate + H+ + NADPH -> Glyceraldehyde 3-phosphate + NADP+ + Phosphate in the cytosol. Glyceraldehyde-3-phosphate dehydrogenase (NAD(P)+) (phosphorylating) (EC 1.2.1.59), encoded by WP_058241295.1.
- 3-Phospho-D-glycerate + ATP <-> 3-Phospho-D-glyceroyl phosphate + ADP in the cytosol. Phosphoglycerate kinase (EC 2.7.2.3), encoded by WP_058240627.1.
- D-Fructose 1,6-bisphosphate + H2O -> D-Fructose 6-phosphate + Phosphate in the cytosol. Fructose-bisphosphatase (EC 3.1.3.11), encoded by WP_058239415.1 or WP_058239454.1.
- D-Glucose 6-phosphate <-> D-Fructose 6-phosphate in the cytosol. Glucose-6-phosphate isomerase (EC 5.3.1.9), encoded by WP_058240880.1.
- NAD+ + Dihydrolipolprotein -> H+ + NADH + Lipoylprotein in the cytosol. Glycine-cleavage complex (EC 1.8.1.4), encoded by WP_083499044.1.
- ATP + D-Glucose -> ADP + D-Glucose 6-phosphate + H+ in the cytosol. Hexokinase (D-glucose:ATP) (EC 2.7.1.2), encoded by WP_058239143.1.
- GTP + Oxaloacetate -> CO2 + GDP + Phosphoenolpyruvate in the cytosol. PEPCK re (EC 4.1.1.32), encoded by WP_058238350.1.
- D-Glycerate 2-phosphate <-> 3-Phospho-D-glycerate in the cytosol. Phosphoglycerate mutase (EC 5.4.2.12), encoded by WP_058238525.1 or WP_058238572.1 or WP_058240262.1.
- Glycogen + Phosphate -> D-Glucose 1-phosphate in the cytosol. Glycogen phosphorylase, no gene assigned.
- ATP + D-Glucose 1-phosphate + H+ -> ADPglucose + Diphosphate in the cytosol. Glucose-1-phosphate adenylyltransferase (EC 2.7.7.27), encoded by WP_058238861.1.
- ADPglucose -> ADP + Glycogen + H+ in the cytosol. Glycogen synthase (ADPGlc) (EC 2.4.1.21), no gene assigned.